CTP biosynthesis via de novo pathway in Acidianus hospitalis W1

Class: Pyrimidine metabolism. Proteins placed by automatic annotation (unreviewed entries).

Sub-pathway: UDP from UMP (UMPK route)
Step 1 of 1: UMP kinase (EC 2.7.4.22). Genes: pyrH (Ahos_1429, F4B510)
  UMP + ATP = UDP + ADP [RHEA:24400]

Sub-pathway: CTP from UDP
Step 2 of 2: CTP synthase (glutamine hydrolyzing) (EC 6.3.4.2). Genes: pyrG (Ahos_0600, F4B705)
  UTP + L-glutamine + ATP + H2O = CTP + L-glutamate + ADP + phosphate + 2 H(+) [RHEA:26426]
  UTP + NH4(+) + ATP = CTP + ADP + phosphate + 2 H(+) [RHEA:16597]
  L-glutamine + H2O = L-glutamate + NH4(+) [RHEA:15889]
